mitoYeastGEM (mitoYeast-GEM): Arginine and proline metabolism
Organism: Saccharomyces cerevisiae S288C
32 reactions and 19 genes.

- H+ + S-adenosyl-L-methionine -> CO2 + S-adenosylmethioninamine in the cytoplasm. adenosylmethionine decarboxylase (EC 4.1.1.50), encoded by SPE2 [YOL052C].
- putrescine + S-adenosylmethioninamine -> 5'-S-methyl-5'-thioadenosine + H+ + spermidine in the cytoplasm. spermidine synthase (EC 2.5.1.16), encoded by SPE3 [YPR069C].
- S-adenosylmethioninamine + spermidine -> 5'-S-methyl-5'-thioadenosine + H+ + spermine in the cytoplasm. spermine synthase (EC 2.5.1.22), encoded by SPE4 [YLR146C].
- H2O + oxygen + spermine -> 3-aminopropanal + hydrogen peroxide + spermidine in the cytoplasm. poylamine oxidase (EC 1.5.3.17), encoded by FMS1 [YMR020W].
- acetaldehyde + H2O + NAD -> acetate + 2 H+ + NADH in the mitochondrion. aldehyde dehydrogenase (acetylaldehyde, NAD) (EC 1.2.1.5), encoded by ALD4 [YOR374W].
- acetaldehyde + H2O + NADP(+) -> acetate + 2 H+ + NADPH in the mitochondrion. aldehyde dehydrogenase (acetylaldehyde, NADP) (EC 1.2.1.5), encoded by ALD5 [YER073W] or ALD4 [YOR374W].
- H2O + indol-3-ylacetaldehyde + NAD -> 2 H+ + indole-3-acetate + NADH in the mitochondrion. aldehyde dehydrogenase (indole-3-acetaldehyde, NAD) (EC 1.2.1.5), encoded by ALD4 [YOR374W] or HFD1 [YMR110C].
- H2O + indol-3-ylacetaldehyde + NADP(+) -> 2 H+ + indole-3-acetate + NADPH in the mitochondrion. aldehyde dehydrogenase (indole-3-acetaldehyde, NADP) (EC 1.2.1.5), encoded by ALD5 [YER073W] or ALD4 [YOR374W].
- 4-aminobutanal + H2O + NAD -> gamma-aminobutyrate + 2 H+ + NADH in the mitochondrion. Aminobutyraldehyde dehydrogenase (EC 1.2.1.5), encoded by ALD4 [YOR374W].
- H2O + L-arginine -> ornithine + urea in the cytoplasm. arginase (EC 3.5.3.1), encoded by CAR1 [YPL111W].
- H+ + ornithine -> CO2 + putrescine in the cytoplasm. ornithine decarboxylase (EC 4.1.1.17), encoded by SPE1 [YKL184W].
- 2-oxoglutarate + ornithine -> L-glutamate + L-glutamic 5-semialdehyde in the cytoplasm. ornithine transaminase (EC 2.6.1.13), encoded by CAR2 [YLR438W].
- 2-oxoglutarate + L-aspartate <-> L-glutamate + oxaloacetate in the cytoplasm. aspartate transaminase (EC 2.6.1.1), encoded by AAT2 [YLR027C].
- ATP + L-glutamate -> ADP + L-gamma-glutamyl phosphate in the cytoplasm. glutamate 5-kinase (EC 2.7.2.11), encoded by PRO1 [YDR300C].
- H+ + L-gamma-glutamyl phosphate + NADPH -> L-glutamic 5-semialdehyde + NADP(+) + phosphate in the cytoplasm. glutamate-5-semialdehyde dehydrogenase (EC 1.2.1.41), encoded by PRO2 [YOR323C].
- acetaldehyde + H2O + NADP(+) -> acetate + 2 H+ + NADPH in the cytoplasm. aldehyde dehydrogenase (acetaldehyde, NADP) (EC 1.2.1.4), encoded by ALD6 [YPL061W].
- H2O + indol-3-ylacetaldehyde + NADP(+) -> 2 H+ + indole-3-acetate + NADPH in the cytoplasm. aldehyde dehydrogenase (indole-3-acetaldehyde, NADP) (EC 1.2.1.4), encoded by ALD6 [YPL061W].
- cytosine + H+ + H2O -> ammonium + uracil in the cytoplasm. cytosine deaminase (EC 3.5.4.1), encoded by FCY1 [YPR062W].
- 1-pyrroline-3-hydroxy-5-carboxylic acid + 2 H2O + NAD <-> erythro-4-hydroxy-L-glutamic acid + H+ + NADH in the mitochondrion. L-1-pyrroline-3-hydroxy-5-carboxylate dehydrogenase (EC 1.2.1.88), encoded by PUT2 [YHR037W].
- H2O + L-4-hydroxyglutamic semialdehyde + NAD <-> erythro-4-hydroxy-L-glutamic acid + 2 H+ + NADH in the mitochondrion. L-4-hydroxyglutamate semialdehyde dehydrogenase (EC 1.2.1.88), encoded by PUT2 [YHR037W].
- 2-oxoglutarate + erythro-4-hydroxy-L-glutamic acid -> 4-hydroxy-2-oxoglutarate + L-glutamate in the mitochondrion. L-erythro-4-hydroxyglutamate:2-oxoglutarate aminotransferase (EC 2.6.1.1), encoded by AAT1 [YKL106W].
- 1-pyrroline-5-carboxylate + 2 H2O + NAD <-> H+ + L-glutamate + NADH in the mitochondrion. 1-pyrroline-5-carboxylate dehydrogenase (EC 1.2.1.88), encoded by PUT2 [YHR037W].
- L-glutamate + oxaloacetate -> 2-oxoglutarate + L-aspartate in the mitochondrion. aspartate transaminase (EC 2.6.1.1), encoded by AAT1 [YKL106W].
- 2-oxoglutarate + erythro-4-hydroxy-L-glutamic acid -> 4-hydroxy-2-oxoglutarate + L-glutamate in the cytoplasm. L-erythro-4-hydroxyglutamate:2-oxoglutarate aminotransferase (EC 2.6.1.1), encoded by AAT2 [YLR027C].
- 1-pyrroline-3-hydroxy-5-carboxylic acid + 2 H+ + NADPH -> L-proline + NADP(+) in the cytoplasm. L-hydroxyproline reductase (NADP) (EC 1.5.1.2), encoded by PRO3 [YER023W].
- H2O + N(1)-acetylspermine + oxygen -> 3-aminopropanal + hydrogen peroxide + N(1)-acetylspermidine in the cytoplasm. poylamine oxidase (EC 1.5.3.17), encoded by FMS1 [YMR020W].
- H2O + N(1)-acetylspermidine + oxygen -> 3-aminopropanal + hydrogen peroxide + N-acetylputrescine in the cytoplasm. polyamine oxidase (EC 1.5.3.17), encoded by FMS1 [YMR020W].
- FAD + L-proline -> 1-pyrroline-5-carboxylate + FADH2 in the mitochondrion. proline oxidase (NAD) (EC 1.5.5.2), encoded by PUT1 [YLR142W].
- 1-pyrroline-5-carboxylate + 2 H+ + NADPH -> L-proline + NADP(+) in the cytoplasm. pyrroline-5-carboxylate reductase (EC 1.5.1.2), encoded by PRO3 [YER023W].
- 2-oxoglutarate + L-aspartate <-> L-glutamate + oxaloacetate in the peroxisome. aspartate transaminase (EC 2.6.1.1), encoded by AAT2 [YLR027C].
- 3-(4-hydroxyphenyl)pyruvate + L-glutamate -> 2-oxoglutarate + L-tyrosine in the peroxisome. tyrosine transaminase (EC 2.6.1.1), encoded by AAT2 [YLR027C].
- 2-oxoglutarate + erythro-4-hydroxy-L-glutamic acid -> 4-hydroxy-2-oxoglutarate + L-glutamate in the peroxisome. L-erythro-4-hydroxyglutamate:2-oxoglutarate aminotransferase (EC 2.6.1.1), encoded by AAT2 [YLR027C].

Genes: PUT2, SPE2, ALD6, ALD4, ALD5, HFD1, CAR1, AAT2, AAT1, FCY1, PRO1, PRO2, PRO3, SPE1, CAR2, FMS1, PUT1, SPE3, SPE4